Organism: Arthrobacter echini. Proteins placed by automatic annotation (unreviewed entries).

Sub-pathway: 2-amino-4-hydroxy-6-hydroxymethyl-7,8-dihydropteridine diphosphate from 7,8-dihydroneopterin triphosphate
Step 3 of 4: dihydroneopterin aldolase (EC 4.1.2.25). Genes: folB (E8P82_12550, A0A4S5E1F4), folB (FQ377_04220, A0A5D0XV60)
  7,8-dihydroneopterin = 6-hydroxymethyl-7,8-dihydropterin + glycolaldehyde [RHEA:10540]
Step 4 of 4: 2-amino-4-hydroxy-6-hydroxymethyldihydropteridine diphosphokinase (EC 2.7.6.3). Genes: folK (E8P82_12555, A0A4S5E1B7), folK (FQ377_04225, A0A5D0XV27)
  6-hydroxymethyl-7,8-dihydropterin + ATP = (7,8-dihydropterin-6-yl)methyl diphosphate + AMP + H(+) [RHEA:11412]

Sub-pathway: 7,8-dihydrofolate from 2-amino-4-hydroxy-6-hydroxymethyl-7,8-dihydropteridine diphosphate and 4-aminobenzoate
Step 1 of 2: dihydropteroate synthase (EC 2.5.1.15). Genes: folP (E8P82_12545, A0A4V3Z565), folP (FQ377_04215, A0A5D0XV06)
  (7,8-dihydropterin-6-yl)methyl diphosphate + 4-aminobenzoate = 7,8-dihydropteroate + diphosphate [RHEA:19949]

Sub-pathway: 5,6,7,8-tetrahydrofolate from 7,8-dihydrofolate
Step 1 of 1: dihydrofolate reductase (EC 1.5.1.3). Genes: E8P82_08350 (A0A4S5E4Q5), FQ377_00900 (A0A5D0XU65)
  (6S)-5,6,7,8-tetrahydrofolate + NADP(+) = 7,8-dihydrofolate + NADPH + H(+) [RHEA:15009]

Pathway: tetrahydrofolate biosynthesis (cofactor biosynthesis) in Arthrobacter echini.
